adenine and adenosine salvage VI

Organism: Zea mays CML333
Source: MaizeGDB_E2P2_CML333 E2P2 pathway table (computationally predicted pathway/genome database)

Identifier: PWY-6619
Pathway class: Adenine and Adenosine Salvage
Evidence in the reference record: computational

Summary (from the reference record of this pathway):
Adenosine nucleotides can be synthesized de novo. In that route AMP (AMP) is synthesized via inosine-5'-phosphate (IMP) and adenylo-succinate, which is converted to AMP by the action of adenylosuccinate lyase (see adenosine nucleotides de novo biosynthesis). Note that the free base adenine or the ribonucleoside adenosine are not produced via the de novo pathway. Many organisms can also recycle adenosine nucleotides by a combination of degradation and salvage pathways. The degradation pathways are responsible for the conversion of the nucleotides to the nucleoside (adenosine) and free base form (adenine), and further degradation to compounds that can be catabolized to basic building blocks (for example, see adenosine nucleotides degradation II). However, both adenosine and adenine can be salvaged by certain enzymes, and be converted back to nucleotide form. The enzyme adenosine kinase (EC 2.7.1.20) can phosphorylate adenosine directly to the mono-nucleotide AMP. The enzyme has been described in bacteria, yeast, plants and animals [PMID 5092557, 8577746, 11115893, 16511094, 17869216, 19329636]. Other routes from adenosine to AMP involve two steps, and are described in adenine and adenosine salvage I and adenine and adenosine salvage II. Either of these routes enables the organism to salvage the degradation products of adenosine nucleotides, and recycle them back to nucleotide form.

Steps:
1. adenosine + ATP => H+ + AMP + ADP (EC 2.7.1.20; ADENOSINE-KINASE-RXN)
   enzyme: adenosine kinase, encoded by Zm00026ab077310, Zm00026ab091120, Zm00026ab186660, Zm00026ab250180

Genes (4): Zm00026ab077310, Zm00026ab091120, Zm00026ab186660, Zm00026ab250180
